A KEGG organism pathway
Organism: Clavibacter californiensis (Prokaryotes > Bacteria > Actinomycetota > Clavibacter)
Projected from a reference pathway through KEGG orthologs, so not all of it need apply to this organism.
Only part of this genome's gene assignments is listed here.

Interactions and regulation (reference wiring, genes placed by orthology):
* FGD68_09905 [fruK] is linked to beta-D-Fructose 1,6-bisphosphate (relation type not given).
* Mannitol is linked to FGD68_00185 [cmtB]/FGD68_11200 [cmtB]/FGD68_00190 [mtlA] (relation type not given).
* FGD68_00185 [cmtB]/FGD68_11200 [cmtB]/FGD68_00190 [mtlA] is linked to D-Mannitol 1-phosphate (relation type not given).
* Ascorbate is linked to the complex of FGD68_06990 [ulaC] + FGD68_06995 [ulaB] (relation type not given).
* The complex of FGD68_06990 [ulaC] + FGD68_06995 [ulaB] is linked to L-Ascorbate 6-phosphate (relation type not given).
* Cellobiose/Chitobiose is linked to FGD68_00205 [celA] (relation type not given).
* FGD68_00205 [celA] is linked to N,N'-Diacetylchitobiose 6'-phosphate/6-Phospho-beta-D-glucosyl-(1,4)-D-glucose (relation type not given).

Genes:
* FGD68_09905: 1-phosphofructokinase family hexose kinase [K00882; EC 2.7.1.56]
* FGD68_00205: PTS sugar transporter subunit IIABC [K02760; EC 2.7.1.196, 2.7.1.205]
* FGD68_09910: fructose-specific PTS transporter subunit EIIC [K02770; EC 2.7.1.202]
* FGD68_00185: PTS sugar transporter subunit IIA [K02798; EC 2.7.1.197]
* FGD68_11200: PTS sugar transporter subunit IIA [K02798; EC 2.7.1.197]
* FGD68_00190: PTS mannitol transporter subunit IICB [K02800; EC 2.7.1.197]
* FGD68_06990: PTS sugar transporter subunit IIA [K02821; EC 2.7.1.194]
* FGD68_06995: PTS sugar transporter subunit IIB [K02822; EC 2.7.1.194]
* ptsP (FGD68_00195): phosphoenolpyruvate--protein phosphotransferase [K08483; EC 2.7.3.9]
* ptsP (FGD68_06910): phosphoenolpyruvate--protein phosphotransferase [K08483; EC 2.7.3.9]

This pathway is Phosphotransferase system (PTS) - Clavibacter californiensis.
KEGG pathway ccaf02060
Class: Environmental Information Processing > Membrane transport
